L-phenylalanine biosynthesis in Microbacterium pseudoresistens

Class: Amino-acid biosynthesis. Proteins placed by automatic annotation (unreviewed entries).

Sub-pathway: phenylpyruvate from prephenate
Step 1 of 1: prephenate dehydratase (EC 4.2.1.51). Genes: BKA02_001505 (A0A7Y9EV00)
  prephenate + H(+) = 3-phenylpyruvate + CO2 + H2O [RHEA:21648]
